Lipoprotein biosynthesis (signal peptide cleavage) in Pseudohongiella spirulinae

Class: Protein modification. Proteins placed by automatic annotation (unreviewed entries).

Other members. Genes: lspA (PS2015_2428, A0A0S2KFF2)
